MapMan bin: Solute transport > primary active transport > P-type ATPase superfamily > P2 family
Species: Lotus japonicus
Database: MapMan bin assignment (MapMan store resource 543)
Identifier: 24.1.2.2
Parent bin: Solute transport > primary active transport > P-type ATPase superfamily
Child terms with annotated genes: Solute transport > primary active transport > P-type ATPase superfamily > P2 family > P2A-type calcium cation-transporting ATPase (ECA) (3); Solute transport > primary active transport > P-type ATPase superfamily > P2 family > P2B-type calcium cation-transporting ATPase (ACA) (13)

Solute transport > primary active transport > P-type ATPase superfamily > P2 family > P2A-type calcium cation-transporting ATPase (ECA) (3):
lotjagi1g1v0362300, lotjagi1g1v0696100, lotjagi3g1v0399300

Solute transport > primary active transport > P-type ATPase superfamily > P2 family > P2B-type calcium cation-transporting ATPase (ACA) (13):
- lotjagi3g1v0546200
- lotjagi3g1v0000800
- lotjagi4g1v0095400
- lotjagi3g1v0344900
- lotjagi4g1v0307000
- lotjagi6g1v0234000
- lotjagi1g1v0361100
- lotjagi5g1v0136100
- lotjagi2g1v0409000
- lotjagi1g1v0670500
- lotjagi3g1v0302100
- lotjagi1g1v0715300
- lotjagi2g1v0060200
